UMP biosynthesis via de novo pathway in Cephaloticoccus capnophilus

Class: Pyrimidine metabolism. Proteins placed by automatic annotation (unreviewed entries).

Sub-pathway: (S)-dihydroorotate from bicarbonate
Step 1 of 3: carbamoyl-phosphate synthase (glutamine-hydrolyzing) (EC 6.3.5.5); glutaminase (EC 3.5.1.2). Genes: carA (AXK12_03340, A0A139SPD4)
  hydrogencarbonate + L-glutamine + 2 ATP + H2O = carbamoyl phosphate + L-glutamate + 2 ADP + phosphate + 2 H(+) [RHEA:18633]
  L-glutamine + H2O = L-glutamate + NH4(+) [RHEA:15889]
Step 1 of 3: carbamoyl-phosphate synthase (glutamine-hydrolyzing) (EC 6.3.5.5); carbamoyl-phosphate synthase (ammonia) (EC 6.3.4.16). Genes: carB (AXK12_04825, A0A139SMC7)
  hydrogencarbonate + L-glutamine + 2 ATP + H2O = carbamoyl phosphate + L-glutamate + 2 ADP + phosphate + 2 H(+) [RHEA:18633]
  hydrogencarbonate + NH4(+) + 2 ATP = carbamoyl phosphate + 2 ADP + phosphate + 2 H(+) [RHEA:18029]
Step 2 of 3: aspartate carbamoyltransferase (EC 2.1.3.2). Genes: pyrB (AXK12_07970, A0A139SHS9)
  carbamoyl phosphate + L-aspartate = N-carbamoyl-L-aspartate + phosphate + H(+) [RHEA:20013]
Step 3 of 3: dihydroorotase (EC 3.5.2.3). Genes: pyrC (AXK12_07975, A0A139SHQ7)
  (S)-dihydroorotate + H2O = N-carbamoyl-L-aspartate + H(+) [RHEA:24296]

Sub-pathway: orotate from (S)-dihydroorotate (quinone route)
Step 1 of 1: dihydroorotate dehydrogenase (quinone) (EC 1.3.5.2). Genes: pyrD (AXK12_02325, A0A139SRD3)
  (S)-dihydroorotate + a quinone = orotate + a quinol [RHEA:30187]

Sub-pathway: UMP from orotate
Step 1 of 2: orotate phosphoribosyltransferase (EC 2.4.2.10). Genes: pyrE (AXK12_07140, A0A139SJ65)
  orotidine 5'-phosphate + diphosphate = orotate + 5-phospho-alpha-D-ribose 1-diphosphate [RHEA:10380]
Step 2 of 2: orotidine-5'-phosphate decarboxylase (EC 4.1.1.23). Genes: pyrF (AXK12_07680, A0A139SIM1)
  orotidine 5'-phosphate + H(+) = UMP + CO2 [RHEA:11596]
